One subsystem of 16bestgem Ascophyllum nodosum MALE, a genome-scale metabolic model of Ascophyllum nodosum: 4 reactions and 7 genes.

- nicotinate + 5-phospho-α-D-ribose 1-diphosphate + ATP + H2O => β-nicotinate D-ribonucleotide + diphosphate + ADP + phosphate in the cytosol. Nicotinate D-ribonucleotide:pyrophosphate phosphoribosyltransferase, encoded by A_nodosum_M_contig28_55_1.
- β-nicotinate D-ribonucleotide + ATP + H+ => diphosphate + nicotinate adenine dinucleotide in the cytosol. nicotinate-nucleotide adenylyltransferase, encoded by (A_nodosum_M_contig3973_4_1 and A_nodosum_M_contig3973_3_1 and A_nodosum_M_contig8323_1_1) or (A_nodosum_M_contig419_2_1) or (A_nodosum_M_contig2356_10_1).
- ATP + nicotinate adenine dinucleotide + L-glutamine + H2O => H+ + L-glutamate + AMP + diphosphate + NAD+ in the cytosol. Deamido-NAD+:L-glutamine amido-ligase (AMP-forming), encoded by A_nodosum_M_contig125_42_1.
- ammonium + ATP + nicotinate adenine dinucleotide => H+ + AMP + diphosphate + NAD+ in the cytosol. NAD+ synthase, encoded by A_nodosum_M_contig125_42_1.

Subsystem: NAD salvage pathway I (PNC VI cycle)